Phosphatidylglycerol biosynthesis in Trichoplax adhaerens

Class: Phospholipid metabolism. Proteins placed by automatic annotation (unreviewed entries).

Sub-pathway: phosphatidylglycerol from CDP-diacylglycerol
Step 1 of 2: CDP-diacylglycerol--glycerol-3-phosphate 1-phosphatidyltransferase (EC 2.7.8.5). Genes: TRIADDRAFT_53658 (B3RPT8)
  a CDP-1,2-diacyl-sn-glycerol + sn-glycerol 3-phosphate = a 1,2-diacyl-sn-glycero-3-phospho-(1'-sn-glycero-3'-phosphate) + CMP + H(+) [RHEA:12593]
